Pathway: One carbon pool by folate - Bacteroides sp. CACC 737
KEGG pathway bace00670
Organism: Bacteroides sp. CACC 737 (Prokaryotes > Bacteria > Bacteroidota > Bacteroides)
Genes are placed on KEGG's reference pathway by orthology. The organism may not use every step.
Only part of this genome's gene assignments is listed here.
Class: Metabolism > Metabolism of cofactors and vitamins

## Reactions
5,10-Methylenetetrahydrofolate <=> 5,10-Methenyltetrahydrofolate. 5,10-Methylenetetrahydrofolate + NADP+ <=> 5,10-Methenyltetrahydrofolate + NADPH (R01220, EC 1.5.1.5). Catalysed by methylenetetrahydrofolate dehydrogenase (NADP+) / methenyltetrahydrofolate cyclohydrolase: folD (H1A11_09550).
5,10-Methenyltetrahydrofolate <=> 10-Formyltetrahydrofolate. 5,10-Methenyltetrahydrofolate + H2O <=> 10-Formyltetrahydrofolate + H+ (R01655, EC 3.5.4.9). Catalysed by methylenetetrahydrofolate dehydrogenase (NADP+) / methenyltetrahydrofolate cyclohydrolase: folD.
5-Methyltetrahydrofolate <=> Tetrahydrofolate. 5-Methyltetrahydrofolate + L-Homocysteine <=> Tetrahydrofolate + L-Methionine (R00946, EC 2.1.1.13). Catalysed by 5-methyltetrahydrofolate--homocysteine methyltransferase: metH (H1A11_10510).
Tetrahydrofolate <=> 5,10-Methylenetetrahydrofolate. [Protein]-S8-aminomethyldihydrolipoyllysine + Tetrahydrofolate <=> Dihydrolipoylprotein + 5,10-Methylenetetrahydrofolate + Ammonia (R04125, EC 2.1.2.10). Catalysed by glycine cleavage system T protein (aminomethyltransferase): gcvT (H1A11_03185).
5,10-Methylenetetrahydrofolate => 5-Methyltetrahydrofolate. 5-Methyltetrahydrofolate + NAD+ <=> 5,10-Methylenetetrahydrofolate + NADH + H+ (R07168, EC 1.5.1.54). Catalysed by methylenetetrahydrofolate reductase (NADH): metF (H1A11_18150).
5,10-Methenyltetrahydrofolate => Folinic acid. Folinic acid <=> 5,10-Methenyltetrahydrofolate + H2O (R02300, EC 2.1.2.10). Catalysed by glycine cleavage system T protein (aminomethyltransferase): gcvT.
Folinic acid => 5,10-Methenyltetrahydrofolate. ATP + Folinic acid + H+ <=> ADP + Orthophosphate + 5,10-Methenyltetrahydrofolate (R02301, EC 6.3.3.2). Catalysed by glutamate formiminotransferase / 5-formyltetrahydrofolate cyclo-ligase: ftcD (H1A11_17390).
5-Formiminotetrahydrofolate <=> Tetrahydrofolate. 5-Formiminotetrahydrofolate + L-Glutamate <=> Tetrahydrofolate + N-Formimino-L-glutamate (R02287, EC 2.1.2.5). Catalysed by glutamate formiminotransferase / 5-formyltetrahydrofolate cyclo-ligase: ftcD.
5,10-Methenyltetrahydrofolate => Tetrahydrofolate. 5'-Phosphoribosylglycinamide + 5,10-Methenyltetrahydrofolate + H2O <=> 5'-Phosphoribosyl-N-formylglycinamide + Tetrahydrofolate (R04326, EC 2.1.2.2). Catalysed by phosphoribosylglycinamide formyltransferase 1: purN (H1A11_16480).
Folinic acid => Tetrahydrofolate. Folinic acid + L-Glutamate <=> Tetrahydrofolate + N-Formyl-L-glutamate (R03189, EC 2.1.2.5). Catalysed by glutamate formiminotransferase / 5-formyltetrahydrofolate cyclo-ligase: ftcD.
10-Formyltetrahydrofolate => Tetrahydrofolate. 10-Formyltetrahydrofolate + H2O <=> Formate + Tetrahydrofolate (R00944, EC 3.5.1.10). Catalysed by formyltetrahydrofolate deformylase: purU (H1A11_09325).
10-Formyltetrahydrofolate <=> Tetrahydrofolate. 10-Formyltetrahydrofolate + 5'-Phosphoribosylglycinamide <=> Tetrahydrofolate + 5'-Phosphoribosyl-N-formylglycinamide (R04325, EC 2.1.2.2). Catalysed by phosphoribosylglycinamide formyltransferase 1: purN.
10-Formyltetrahydrofolate <=> Tetrahydrofolate. 10-Formyltetrahydrofolate + 1-(5'-Phosphoribosyl)-5-amino-4-imidazolecarboxamide <=> Tetrahydrofolate + 1-(5'-Phosphoribosyl)-5-formamido-4-imidazolecarboxamide (R04560, EC 2.1.2.3). Catalysed by phosphoribosylaminoimidazolecarboxamide formyltransferase / IMP cyclohydrolase: purH (H1A11_18105).

## Other genes on the map
gcvP (H1A11_04510): glycine cleavage system P protein (glycine dehydrogenase) [K00281; EC 1.4.4.2]
lpdA (H1A11_15660): dihydrolipoyl dehydrogenase [K00382; EC 1.8.1.4]
gcvH (H1A11_14505): glycine cleavage system H protein [K02437]

## Modules complete in this genome
Glycine cleavage system (M00621)
